EMBL GEMs Halomonas muralis DSM 14789: Fatty Acid Degradation
Organism: Halomonas muralis DSM 14789
3 reactions and 4 genes.
The model file names no subsystems; reactions are grouped by the subsystem or pathway that their identifiers have in BiGG, VMH, KEGG or MetaCyc, so a group may be only a fragment of its pathway.

1. Acyl-CoA dehydrogenase (butanoyl-CoA), EC 1.3.99.2
   Crotonoyl-CoA + H+ + NADH → Butanoyl-CoA + NAD+  (cytosol)
   Genes: WP_089725073.1

2. Acyl-CoA dehydrogenase (hexanoyl-CoA), EC 1.3.1.44
   H+ + Trans-Hex-2-enoyl-CoA + NADH → Hexanoyl-CoA (n-C6:0CoA) + NAD+  (cytosol)
   Genes: WP_089725073.1 or WP_089728905.1

3. Fatty acid  CoA ligase  tetradecanoate
   ATP + CoA + Tetradecanoate (n-C14:0) → AMP + Diphosphate + Tetradecanoyl-CoA (n-C14:0CoA)  (cytosol)
   Genes: WP_089725069.1 or WP_089725726.1